A KEGG organism pathway
Organism: Corynebacterium frankenforstense (Prokaryotes > Bacteria > Actinomycetota > Corynebacterium)
Genes are placed on KEGG's reference pathway by orthology. The organism may not use every step.

Genes
- CFRA_01490: long-chain fatty acid--CoA ligase [K01897; EC 6.2.1.3]
- CFRA_08735: long-chain fatty acid--CoA ligase [K01897; EC 6.2.1.3]
- CFRA_03130: hypothetical protein [K03426; EC 3.6.1.22]
- CFRA_01950: hypothetical protein [K00624; EC 2.3.1.7]
- CFRA_05615: alanine--glyoxylate aminotransferase [K00830; EC 2.6.1.44, 2.6.1.45, 2.6.1.51]
- CFRA_02660: isocitrate dehydrogenase [K00031; EC 1.1.1.42]
- CFRA_01120: catalase [K03781; EC 1.11.1.6]
- CFRA_11155: superoxide dismutase [K04564; EC 1.15.1.1]

Name of this pathway: Peroxisome - Corynebacterium frankenforstense
KEGG pathway cfk04146
Class: Cellular Processes > Transport and catabolism

Peroxisomes are essential organelles that play a key role in redox signalling and lipid homeostasis. They contribute to many crucial metabolic processes such as fatty acid oxidation, biosynthesis of ether lipids and free radical detoxification. The biogenesis of peroxisomes starts with the early peroxins PEX3, PEX16 and PEX19 and proceeds via several steps. The import of membrane proteins into peroxisomes needs PEX19 for recognition, targeting and insertion via docking at PEX3. Matrix proteins in the cytosol are recognized by peroxisomal targeting signals (PTS) and transported to the docking complex at the peroxisomal membrane. Peroxisomes' deficiencies lead to severe and often fatal inherited peroxisomal disorders (PD). PDs are usually classified in two groups. The first group is disorders of peroxisome biogenesis which include Zellweger syndrome, and the second group is single peroxisomal enzyme deficiencies.
